Purine metabolism - Kangiella aquimarina
KEGG pathway kam00230
Organism: Kangiella aquimarina (Prokaryotes > Bacteria > other Gammaproteobacteria > Kangiella)
The steps and any description are KEGG's general ones. This genome's genes are matched to them by orthology.
Only part of this genome's gene assignments is listed here.
Class: Metabolism > Nucleotide metabolism

De novo purine biosynthesis, PRPP + glutamine => IMP (module M00048, complete in this genome):
(1) 5-Phospho-alpha-D-ribose 1-diphosphate + L-Glutamine => 5-Phosphoribosylamine. 5-Phosphoribosylamine + Diphosphate + L-Glutamate <=> L-Glutamine + 5-Phospho-alpha-D-ribose 1-diphosphate + H2O (R01072, EC 2.4.2.14). Catalysed by amidophosphoribosyltransferase: purF (SR900_07325).
(2) 5-Phosphoribosylamine => 5'-Phosphoribosylglycinamide. ATP + 5-Phosphoribosylamine + Glycine <=> ADP + Orthophosphate + 5'-Phosphoribosylglycinamide (R04144, EC 6.3.4.13). Catalysed by phosphoribosylamine---glycine ligase: purD (SR900_00835).
(3) 5'-Phosphoribosylglycinamide => 5'-Phosphoribosyl-N-formylglycinamide. 10-Formyltetrahydrofolate + 5'-Phosphoribosylglycinamide <=> Tetrahydrofolate + 5'-Phosphoribosyl-N-formylglycinamide (R04325, EC 2.1.2.2). Catalysed by phosphoribosylglycinamide formyltransferase 1: purN (SR900_09890). Alternatively: Formate + ATP + 5'-Phosphoribosylglycinamide <=> ADP + Orthophosphate + 5'-Phosphoribosyl-N-formylglycinamide (R06974, EC 6.3.1.21). Catalysed by phosphoribosylglycinamide formyltransferase 2: purT (SR900_10530).
(4) 5'-Phosphoribosyl-N-formylglycinamide => 2-(Formamido)-N1-(5'-phosphoribosyl)acetamidine. ATP + 5'-Phosphoribosyl-N-formylglycinamide + L-Glutamine + H2O <=> ADP + Orthophosphate + 2-(Formamido)-N1-(5'-phosphoribosyl)acetamidine + L-Glutamate (R04463, EC 6.3.5.3). Catalysed by phosphoribosylformylglycinamidine synthase: purL (SR900_10580).
(5) 2-(Formamido)-N1-(5'-phosphoribosyl)acetamidine => Aminoimidazole ribotide. ATP + 2-(Formamido)-N1-(5'-phosphoribosyl)acetamidine <=> ADP + Orthophosphate + Aminoimidazole ribotide (R04208, EC 6.3.3.1). Catalysed by phosphoribosylformylglycinamidine cyclo-ligase: purM (SR900_09885).
(6) Aminoimidazole ribotide => 5-Carboxyamino-1-(5-phospho-D-ribosyl)imidazole. ATP + Aminoimidazole ribotide + HCO3- <=> ADP + Orthophosphate + 5-Carboxyamino-1-(5-phospho-D-ribosyl)imidazole (R07404, EC 6.3.4.18). Catalysed by 5-(carboxyamino)imidazole ribonucleotide synthase: SR900_02990.
(7) 5-Carboxyamino-1-(5-phospho-D-ribosyl)imidazole <=> 1-(5-Phospho-D-ribosyl)-5-amino-4-imidazolecarboxylate (R07405, EC 5.4.99.18). Catalysed by 5-(carboxyamino)imidazole ribonucleotide mutase: purE (SR900_02995).
(8) 1-(5-Phospho-D-ribosyl)-5-amino-4-imidazolecarboxylate <=> 1-(5'-Phosphoribosyl)-5-amino-4-(N-succinocarboxamide)-imidazole. ATP + 1-(5-Phospho-D-ribosyl)-5-amino-4-imidazolecarboxylate + L-Aspartate <=> ADP + Orthophosphate + 1-(5'-Phosphoribosyl)-5-amino-4-(N-succinocarboxamide)-imidazole (R04591, EC 6.3.2.6). Catalysed by phosphoribosylaminoimidazole-succinocarboxamide synthase: SR900_03925.
(9) 1-(5'-Phosphoribosyl)-5-amino-4-(N-succinocarboxamide)-imidazole <=> 1-(5'-Phosphoribosyl)-5-amino-4-imidazolecarboxamide. 1-(5'-Phosphoribosyl)-5-amino-4-(N-succinocarboxamide)-imidazole <=> Fumarate + 1-(5'-Phosphoribosyl)-5-amino-4-imidazolecarboxamide (R04559, EC 4.3.2.2). Catalysed by adenylosuccinate lyase: purB (SR900_09320).
(10) 1-(5'-Phosphoribosyl)-5-amino-4-imidazolecarboxamide => 1-(5'-Phosphoribosyl)-5-formamido-4-imidazolecarboxamide. 10-Formyltetrahydrofolate + 1-(5'-Phosphoribosyl)-5-amino-4-imidazolecarboxamide <=> Tetrahydrofolate + 1-(5'-Phosphoribosyl)-5-formamido-4-imidazolecarboxamide (R04560, EC 2.1.2.3). Catalysed by phosphoribosylaminoimidazolecarboxamide formyltransferase / IMP cyclohydrolase: purH (SR900_00830).
(11) 1-(5'-Phosphoribosyl)-5-formamido-4-imidazolecarboxamide <=> IMP. IMP + H2O <=> 1-(5'-Phosphoribosyl)-5-formamido-4-imidazolecarboxamide (R01127, EC 3.5.4.10). Catalysed by phosphoribosylaminoimidazolecarboxamide formyltransferase / IMP cyclohydrolase: purH.

Guanine ribonucleotide biosynthesis, IMP => GDP,GTP (module M00050, complete in this genome):
(1) IMP => Xanthosine 5'-phosphate. IMP + NAD+ + H2O <=> Xanthosine 5'-phosphate + NADH + H+ (R01130, EC 1.1.1.205). Catalysed by IMP dehydrogenase: guaB (SR900_05690).
(2) Xanthosine 5'-phosphate => GMP. ATP + Xanthosine 5'-phosphate + Ammonia <=> AMP + Diphosphate + GMP (R01230, EC 6.3.5.2). Catalysed by GMP synthase (glutamine-hydrolysing): guaA (SR900_05695). Alternatively: ATP + Xanthosine 5'-phosphate + L-Glutamine + H2O <=> AMP + Diphosphate + GMP + L-Glutamate (R01231, EC 6.3.5.2). Catalysed by GMP synthase (glutamine-hydrolysing): guaA.
(3) GMP <=> GDP. ATP + GMP <=> ADP + GDP (R00332, EC 2.7.4.8). Catalysed by guanylate kinase: gmk (SR900_02820).
(4) GDP <=> GTP. ATP + GDP <=> ADP + GTP (R00330, EC 2.7.4.6). Catalysed by nucleoside-diphosphate kinase: ndk (SR900_05640).

Adenine ribonucleotide biosynthesis, IMP => ADP,ATP (module M00049, complete in this genome):
(1) IMP => N6-(1,2-Dicarboxyethyl)-AMP. GTP + IMP + L-Aspartate <=> GDP + Orthophosphate + N6-(1,2-Dicarboxyethyl)-AMP (R01135, EC 6.3.4.4). Catalysed by adenylosuccinate synthase: SR900_12000.
(2) N6-(1,2-Dicarboxyethyl)-AMP => AMP. N6-(1,2-Dicarboxyethyl)-AMP <=> Fumarate + AMP (R01083, EC 4.3.2.2). Catalysed by adenylosuccinate lyase: purB.
(3) AMP <=> ADP. ATP + AMP <=> 2 ADP (R00127, EC 2.7.4.3). Catalysed by adenylate kinase: adk (SR900_09355).
(4) ADP <=> ATP. ATP + NDP <=> ADP + Nucleoside triphosphate (R00331, EC 2.7.4.6). Catalysed by nucleoside-diphosphate kinase: ndk.

Deoxyribonucleotide biosynthesis, ADP/GDP/CDP/UDP => dATP/dGTP/dCTP/dUTP (module M00053, complete in this genome):
(1) ADP => dADP. dADP + Thioredoxin disulfide + H2O <=> Thioredoxin + ADP (R02017, EC 1.17.4.1). Catalysed by ribonucleoside-diphosphate reductase alpha chain: SR900_06025; ribonucleoside-diphosphate reductase beta chain: SR900_06020.
(2) dADP <=> dATP. ATP + dADP <=> ADP + dATP (R01137, EC 2.7.4.6). Catalysed by nucleoside-diphosphate kinase: ndk.
(3) New starting compound: GDP => dGDP. dGDP + Thioredoxin disulfide + H2O <=> GDP + Thioredoxin (R02019, EC 1.17.4.1). Catalysed by ribonucleoside-diphosphate reductase alpha chain: SR900_06025; ribonucleoside-diphosphate reductase beta chain: SR900_06020.
(4) dGDP <=> dGTP. ATP + dGDP <=> ADP + dGTP (R01857, EC 2.7.4.6). Catalysed by nucleoside-diphosphate kinase: ndk.
(5) New starting compound: CDP => dCDP. dCDP + Thioredoxin disulfide + H2O <=> Thioredoxin + CDP (R02024, EC 1.17.4.1). Catalysed by ribonucleoside-diphosphate reductase alpha chain: SR900_06025; ribonucleoside-diphosphate reductase beta chain: SR900_06020.
(6) dCDP => dCTP. ATP + dCDP <=> ADP + dCTP (R02326, EC 2.7.4.6). Catalysed by nucleoside-diphosphate kinase: ndk.
(7) New starting compound: UDP => dUDP. dUDP + Thioredoxin disulfide + H2O <=> Thioredoxin + UDP (R02018, EC 1.17.4.1). Catalysed by ribonucleoside-diphosphate reductase alpha chain: SR900_06025; ribonucleoside-diphosphate reductase beta chain: SR900_06020.
(8) dUDP => dUTP. ATP + dUDP <=> ADP + dUTP (R02331, EC 2.7.4.6). Catalysed by nucleoside-diphosphate kinase: ndk.

Adenine ribonucleotide degradation, AMP => Urate (module M00958, partly present):
(1) AMP => IMP. Reaction R00181.
(2) IMP => Inosine. IMP + H2O <=> Inosine + Orthophosphate (R01126, EC 3.1.3.5, 3.1.3.-). Catalysed by 5'-nucleotidase: SR900_06560; 5'/3'-nucleotidase: surE (SR900_10330); GMP/IMP 5'-nucleotidase: yrfG (SR900_03435).
(3) From the substrate of step 1: AMP => Adenosine. AMP + H2O <=> Adenosine + Orthophosphate (R00183, EC 3.1.3.5). Catalysed by 5'-nucleotidase: SR900_06560; 5'/3'-nucleotidase: surE.
(4) Adenosine => Inosine. Adenosine + H2O <=> Inosine + Ammonia (R01560, EC 3.5.4.4). Catalysed by purine-nucleoside/S-methyl-5'-thioadenosine phosphorylase / adenosine deaminase: pgeF (SR900_09140).
(5) Inosine <=> Hypoxanthine. Inosine + Orthophosphate <=> Hypoxanthine + alpha-D-Ribose 1-phosphate (R01863, EC 2.4.2.1). Catalysed by purine-nucleoside/S-methyl-5'-thioadenosine phosphorylase / adenosine deaminase: pgeF.
(6) Hypoxanthine => Xanthine. Reaction R01768 or R01769.
(7) Xanthine => Urate. Reaction R02103 or R02107.

Guanine ribonucleotide degradation, GMP => Urate (module M00959, partly present):
(1) GMP => Guanosine. GMP + H2O <=> Guanosine + Orthophosphate (R01227, EC 3.1.3.5, 3.1.3.-). Catalysed by 5'-nucleotidase: SR900_06560; 5'/3'-nucleotidase: surE; GMP/IMP 5'-nucleotidase: yrfG.
(2) Guanosine <=> Guanine. Guanosine + Orthophosphate <=> Guanine + alpha-D-Ribose 1-phosphate (R02147, EC 2.4.2.1). Catalysed by purine-nucleoside/S-methyl-5'-thioadenosine phosphorylase / adenosine deaminase: pgeF.
(3) Guanine => Xanthine. Reaction R01676.
(4) Xanthine => Urate. Reaction R02103 or R02107.

Further reactions:
- D-Ribose 5-phosphate => 5-Phospho-alpha-D-ribose 1-diphosphate. ATP + D-Ribose 5-phosphate <=> AMP + 5-Phospho-alpha-D-ribose 1-diphosphate (R01049, EC 2.7.6.1). Catalysed by ribose-phosphate pyrophosphokinase: SR900_07910, SR900_08245, SR900_11505.
- AMP => Adenine. AMP + H2O <=> Adenine + D-Ribose 5-phosphate (R00182, EC 3.2.2.4). Catalysed by pyrimidine/purine-5'-nucleotide nucleosidase: ppnN (SR900_09180).
- Hypoxanthine => IMP. IMP + Diphosphate <=> Hypoxanthine + 5-Phospho-alpha-D-ribose 1-diphosphate (R01132, EC 2.4.2.8). Catalysed by hypoxanthine phosphoribosyltransferase: SR900_09875.
- dAMP <=> dADP. ATP + dAMP <=> ADP + dADP (R01547, EC 2.7.4.3). Catalysed by adenylate kinase: adk.
- dAMP <=> Deoxyadenosine. dAMP + H2O <=> Deoxyadenosine + Orthophosphate (R02088, EC 3.1.3.5). Catalysed by 5'-nucleotidase: SR900_06560; 5'/3'-nucleotidase: surE.
- Adenosine <=> Adenine. Adenosine + Orthophosphate <=> Adenine + alpha-D-Ribose 1-phosphate (R01561, EC 2.4.2.1). Catalysed by purine-nucleoside/S-methyl-5'-thioadenosine phosphorylase / adenosine deaminase: pgeF.
- Xanthine => Xanthosine 5'-phosphate. Xanthosine 5'-phosphate + Diphosphate <=> Xanthine + 5-Phospho-alpha-D-ribose 1-diphosphate (R02142, EC 2.4.2.8). Catalysed by hypoxanthine phosphoribosyltransferase: SR900_09875.
- Xanthosine 5'-phosphate => Xanthosine. Xanthosine 5'-phosphate + H2O <=> Xanthosine + Orthophosphate (R02719, EC 3.1.3.5). Catalysed by 5'-nucleotidase: SR900_06560; 5'/3'-nucleotidase: surE.
- P1,P4-Bis(5'-adenosyl)tetraphosphate => ADP. P1,P4-Bis(5'-adenosyl)tetraphosphate + H2O <=> 2 ADP (R00125, EC 3.6.1.41). Catalysed by bis(5'-nucleosyl)-tetraphosphatase (symmetrical): SR900_02855.
- ATP => AMP. ATP + H2O <=> AMP + Diphosphate (R00087, EC 3.6.1.9). Catalysed by nucleoside triphosphate diphosphatase: mazG (SR900_10410).
- 3',5'-Cyclic AMP => AMP. 3',5'-Cyclic AMP + H2O <=> AMP (R00191, EC 3.1.4.53). Catalysed by 3',5'-cyclic-AMP phosphodiesterase: cpdA (SR900_04805).
- ATP => dATP. ATP + Formate <=> dATP + CO2 + H2O (R11634, EC 1.1.98.6). Catalysed by ribonucleoside-triphosphate reductase (formate): SR900_08485.
- Guanine => GMP. GMP + Diphosphate <=> Guanine + 5-Phospho-alpha-D-ribose 1-diphosphate (R01229, EC 2.4.2.8). Catalysed by hypoxanthine phosphoribosyltransferase: SR900_09875.
- dGTP => dGMP. dGTP + H2O <=> dGMP + Diphosphate (R01855, EC 3.6.1.-). Catalysed by XTP/dITP diphosphohydrolase: rdgB (SR900_01000).
- dGMP <=> Deoxyguanosine. dGMP + H2O <=> Deoxyguanosine + Orthophosphate (R01968, EC 3.1.3.5). Catalysed by 5'-nucleotidase: SR900_06560; 5'/3'-nucleotidase: surE.
- dGMP <=> dGDP. ATP + dGMP <=> ADP + dGDP (R02090, EC 2.7.4.8). Catalysed by guanylate kinase: gmk.
- N6-Succino-2-amino-2'-deoxyadenylate => dZMP. N6-Succino-2-amino-2'-deoxyadenylate <=> dZMP + Fumarate (R12851, EC 4.3.2.2). Catalysed by adenylosuccinate lyase: purB.
- dZMP => dZDP. dZMP + ATP <=> dZDP + ADP (R12852, EC 2.7.4.8). Catalysed by guanylate kinase: gmk.
- dZDP => dZTP. dZDP + ATP <=> dZTP + ADP (R12853, EC 2.7.4.6). Catalysed by nucleoside-diphosphate kinase: ndk.
- GTP => GMP. GTP + H2O <=> GMP + Diphosphate (R00426, EC 3.6.1.9). Catalysed by nucleoside triphosphate diphosphatase: mazG.
- GTP => Guanosine 3'-diphosphate 5'-triphosphate. ATP + GTP <=> AMP + Guanosine 3'-diphosphate 5'-triphosphate (R00429, EC 2.7.6.5). Catalysed by GTP pyrophosphokinase: relA (SR900_10415); GTP diphosphokinase / guanosine-3',5'-bis(diphosphate) 3'-diphosphatase: spoT (SR900_02810).
- Guanosine 3'-diphosphate 5'-triphosphate <=> Guanosine 3',5'-bis(diphosphate). Guanosine 3'-diphosphate 5'-triphosphate + H2O <=> Guanosine 3',5'-bis(diphosphate) + Orthophosphate (R03409, EC 3.6.1.11, 3.6.1.40). Catalysed by exopolyphosphatase / guanosine-5'-triphosphate,3'-diphosphate pyrophosphatase: SR900_10250.
- Guanosine 3',5'-bis(diphosphate) <=> GDP. Guanosine 3',5'-bis(diphosphate) + H2O <=> GDP + Diphosphate (R00336, EC 3.1.7.2). Catalysed by GTP diphosphokinase / guanosine-3',5'-bis(diphosphate) 3'-diphosphatase: spoT.
- GTP => dGTP. GTP + Formate <=> dGTP + CO2 + H2O (R11633, EC 1.1.98.6). Catalysed by ribonucleoside-triphosphate reductase (formate): SR900_08485.
- IDP <=> ITP. ATP + IDP <=> ADP + ITP (R00722, EC 2.7.4.6). Catalysed by nucleoside-diphosphate kinase: ndk.
- ITP => IMP. ITP + H2O <=> IMP + Diphosphate (R00720, EC 3.6.1.66). Catalysed by XTP/dITP diphosphohydrolase: rdgB; nucleoside triphosphate diphosphatase: mazG.
- ADP-ribose => D-Ribose 5-phosphate. ADP-ribose + H2O <=> AMP + D-Ribose 5-phosphate (R01054, EC 3.6.1.13, 3.6.1.-). Catalysed by ADP-ribose diphosphatase: SR900_04795; ADP compounds hydrolase: nudE (SR900_03440).
- alpha-D-Ribose 1-phosphate <=> D-Ribose 5-phosphate (R01057, EC 5.4.2.2). Catalysed by phosphomannomutase / phosphoglucomutase: SR900_03850.
- XTP => Xanthosine 5'-phosphate. XTP + H2O <=> Xanthosine 5'-phosphate + Diphosphate (R02720, EC 3.6.1.66). Catalysed by XTP/dITP diphosphohydrolase: rdgB.
- dIDP <=> dITP. ATP + dIDP <=> ADP + dITP (R03530, EC 2.7.4.6). Catalysed by nucleoside-diphosphate kinase: ndk.
- dITP => 2'-Deoxyinosine 5'-phosphate. dITP + H2O <=> 2'-Deoxyinosine 5'-phosphate + Diphosphate (R03531, EC 3.6.1.66). Catalysed by XTP/dITP diphosphohydrolase: rdgB.
- 3'-AMP => Adenosine. 3'-AMP + H2O <=> Adenosine + Orthophosphate (R01562, EC 3.1.3.6). Catalysed by 5'/3'-nucleotidase: surE.
- Guanosine 3'-phosphate => Guanosine. Guanosine 3'-phosphate + H2O <=> Guanosine + Orthophosphate (R02148, EC 3.1.3.6). Catalysed by 5'/3'-nucleotidase: surE.
- Sulfate => Adenylyl sulfate. ATP + Sulfate <=> Diphosphate + Adenylyl sulfate (R00529, EC 2.7.7.4). Catalysed by sulfate adenylyltransferase subunit 1: cysN (SR900_10010); sulfate adenylyltransferase subunit 2: cysD (SR900_10015).
- Adenylyl sulfate => 3'-Phosphoadenylyl sulfate. ATP + Adenylyl sulfate <=> ADP + 3'-Phosphoadenylyl sulfate (R00509, EC 2.7.1.25). Catalysed by adenylylsulfate kinase: cysC (SR900_10000).

Modules complete in this genome:
- De novo purine biosynthesis, PRPP + glutamine => IMP (M00048)
- Adenine ribonucleotide biosynthesis, IMP => ADP,ATP (M00049)
- Guanine ribonucleotide biosynthesis, IMP => GDP,GTP (M00050)
- Deoxyribonucleotide biosynthesis, ADP/GDP/CDP/UDP => dATP/dGTP/dCTP/dUTP (M00053)
- PRPP biosynthesis, ribose-5P => PRPP (M00005)
